A KEGG organism pathway
Organism: Rothia dentocariosa (Prokaryotes > Bacteria > Actinomycetota > Rothia)
Derived from the reference map by orthology, which does not show that the pathway is active here.

Interactions and regulation (reference wiring, genes placed by orthology):
- ptsP activates HMPREF0733_10579 [ptsH] by phosphorylation.
- HMPREF0733_10579 [ptsH] activates HMPREF0733_10792 [crr], HMPREF0733_10339 [scrA], HMPREF0733_11204 [bglF] and the complex of manZ + HMPREF0733_10873 [manY] + manX by phosphorylation.
- HMPREF0733_10792 [crr] is linked to D-Glucose 6-phosphate (relation type not given).
- The complex of manZ + HMPREF0733_10873 [manY] + manX is linked to D-Mannose 6-phosphate (relation type not given).
- HMPREF0733_10792 [crr] is linked to Maltose 6'-phosphate/D-Glucose 6-phosphate (relation type not given).
- HMPREF0733_11204 [bglF] is linked to Arbutin 6-phosphate/Salicin 6-phosphate (relation type not given).
- HMPREF0733_10339 [scrA] is linked to Sucrose 6-phosphate (relation type not given).
- HMPREF0733_10792 [crr] is linked to Arbutin 6-phosphate/Salicin 6-phosphate/6-Phospho-beta-D-glucosyl-(1,4)-D-glucose (relation type not given).
- HMPREF0733_10792 [crr] is linked to N-Acetylmuramic acid 6-phosphate (relation type not given).
- HMPREF0733_10792 [crr] is linked to alpha,alpha'-Trehalose 6-phosphate (relation type not given).
- HMPREF0733_10579 [ptsH] activates HMPREF0733_10581 [fruA] by phosphorylation.
- D-Glucose is linked to HMPREF0733_10792 [crr] (relation type not given).
- D-Mannose is linked to the complex of manZ + HMPREF0733_10873 [manY] + manX (relation type not given).
- HMPREF0733_10582 [fruK] is linked to beta-D-Fructose 1,6-bisphosphate (relation type not given).
- Maltose/D-Glucose is linked to HMPREF0733_10792 [crr] (relation type not given).
- Sucrose is linked to HMPREF0733_10339 [scrA] (relation type not given).
- Arbutin/Salicin is linked to HMPREF0733_11204 [bglF] (relation type not given).
- Arbutin/Salicin/Cellobiose is linked to HMPREF0733_10792 [crr] (relation type not given).
- alpha,alpha-Trehalose is linked to HMPREF0733_10792 [crr] (relation type not given).
- N-Acetylmuramate is linked to HMPREF0733_10792 [crr] (relation type not given).

Genes:
- ptsP (HMPREF0733_10580): phosphoenolpyruvate-protein phosphotransferase [K08483; EC 2.7.3.9]
- HMPREF0733_10579: phosphocarrier, HPr family [K02784]
- HMPREF0733_10792: putative glucose-specific phosphotransferase enzyme IIA component [K02777; EC 2.7.1.-]
- HMPREF0733_10339: PTS system sucrose-specific IIBC component [K02810; EC 2.7.1.211]
- HMPREF0733_11204: phosphotransferase system, EIIB [K02757; EC 2.7.1.-]
- glvC (HMPREF0733_10217): PTS system maltose-specific EIICB component [K02750; EC 2.7.1.208, 2.7.1.-]
- manX (HMPREF0733_10872): PTS system mannose-specific EIIAB component [K02794; EC 2.7.1.191]
- HMPREF0733_10873: PTS system, mannose/fructose/sorbose family, IIC component [K02795]
- manZ (HMPREF0733_10874): mannose permease IID component [K02796]
- HMPREF0733_10581: phosphoenolpyruvate-dependent sugar phosphotransferase system, EIIA 2 [K02770; EC 2.7.1.202]
- HMPREF0733_10582: hexose kinase, 1-phosphofructokinase family [K00882; EC 2.7.1.56]

This pathway is Phosphotransferase system (PTS) - Rothia dentocariosa.
KEGG pathway rdn02060
Class: Environmental Information Processing > Membrane transport

The phosphoenolpyruvate (PEP)-dependent phosphotransferase system (PTS) is a major mechanism used by bacteria for uptake of carbohydrates, particularly hexoses, hexitols, and disaccharides, where the source of energy is from PEP. The PTS consists of two general components, enzyme I (EI) and histidine phosphocarrier protein (HPr), and of membrane-bound sugar specific permeases (enzymes II). Each enzyme II (EII) complex consists of one or two hydrophobic integral membrane domains (domains C and D) and two hydrophilic domains (domains A and B). EII complexes may exist as distinct proteins or as a single multidomain protein. The PTS catalyzes the uptake of carbohydrates and their conversion into their respective phosphoesters during transport. There are four successive phosphoryl transfers in the PTS. Initial autophosphorylation of EI, using PEP as a substrate, is followed by transfer of the phosphoryl group from EI to HPr. EIIA catalyzes the self-phosphoryl transfer from HPr after which the phosphoryl group is transferred to histidine or cysteine residues of EIIB. The sugar is transported through the membrane-bound EIIC and is phosphorylated by the appropriate sugar-specific EIIB.
